octanoyl-[acyl-carrier protein] biosynthesis (mitochondria, yeast) in Undaria pinnatifida
Subsystem of 16bestgem Undaria pinnatifida, a genome-scale metabolic model of Undaria pinnatifida. It holds 12 reactions and 28 genes.

1. Acyl-[acyl-carrier-protein]:malonyl-[acyl-carrier-protein] (3-OXOACYL-ACP-SYNTH-BASE-RXN)
   an acetyl-[acp] + a malonyl-[acp] + H+ => CO2 + a soluble [acyl-carrier protein] + an acetoacetyl-[acp]  (cytosol)
   Genes: (UNPIN0307CG0040) or (UNPIN0010CG0380) or (UNPIN0213CG0010) or (UNPIN0213CG0010 and UNPIN0010CG0380) or (UNPIN0010CG0550) or (UNPIN0723CG0040) or (UNPIN0687CG0020) or (UNPIN0010CG0390) or (UNPIN0140CG0040) or (UNPIN0307CG0040 and UNPIN0213CG0010 and UNPIN0010CG0380) or (UNPIN0723CG0050)

2. acetoacetyl-[acyl-carrier protein] reductase (RXN-9514)
   an acetoacetyl-[acp] + NADPH + H+ => a (3R)-3-hydroxybutanoyl-[acp] + NADP+  (cytosol)
   Genes: (UNPIN0219CG0160) or (UNPIN0030CG0120) or (UNPIN0001CG0840) or (UNPIN0161CG0250) or (UNPIN0001CG0270) or (UNPIN1040CG0070) or (UNPIN0219CG0160 and UNPIN0161CG0250) or (UNPIN1261CG0040 and UNPIN1397CG0030 and UNPIN2762CG0010 and UNPIN0089CG0380 and UNPIN0089CG0350 and UNPIN1261CG0020 and UNPIN1882CG0020 and UNPIN2762CG0020 and UNPIN1261CG0030) or (UNPIN1019CG0010)

3. (3R)-3-hydroxybutanoyl-[acyl-carrier-protein] hydratase (4.2.1.58-RXN)
   a (3R)-3-hydroxybutanoyl-[acp] => H2O + a (2E)-but-2-enoyl-[acp]  (cytosol)
   Genes: predicted_A_nodosum_M_contig69_70_1_vs_LG29;predicted_Ecto_sp6_S_contig16_4422_1_vs_LG29;predicted_P_littoralis_Contig116_20_1_vs_LG29;predicted_F_serratus_M_contig326_10484_1_vs_LG29;predicted_D_dichotoma_M_contig1250_1968_1_vs_LG29;predicted_S_ischiensis_contig25_7880_1_vs_LG29;predicted_SJ10275_vs_LG29;predicted_Ec_06_001380_1_vs_LG29;predicted_gene_593772_vs_LG29;predicted_S_latissima_F_contig394_11017_1_vs_LG29;predicted_E_fasciculatus_M_contig39_11955_1_vs_LG29;predicted_S_promiscuus_M_contig3_9452_1_vs_LG29;predicted_C_linearis_contig114_1592_1_vs_LG29;predicted_E_crouaniorum_2c_M_contig34_10417_1_vs_LG29

4. crotonyl-[acyl-carrier protein] reductase (NADP) (RXN-9515)
   a (2E)-but-2-enoyl-[acp] + NADPH + H+ => a butanoyl-[acp] + NADP+  (cytosol)
   Genes: (UNPIN0585CG0030) or (UNPIN0166CG0090)

5. 3-oxo-hexanoyl-[acyl-carrier protein] synthase (RXN-9516)
   a butanoyl-[acp] + a malonyl-[acp] + H+ => a 3-oxohexanoyl-[acp] + CO2 + a soluble [acyl-carrier protein]  (cytosol)
   Genes: (UNPIN0213CG0010 and UNPIN0010CG0380) or (UNPIN0010CG0550) or (UNPIN0213CG0010) or (UNPIN0010CG0380) or (UNPIN0307CG0040) or (UNPIN0307CG0040 and UNPIN0213CG0010 and UNPIN0010CG0380) or (UNPIN0723CG0050) or (UNPIN0723CG0040) or (UNPIN0687CG0020) or (UNPIN0010CG0390) or (UNPIN0140CG0040)

6. 3-hydroxyhexanoyl-[acyl-carrier protein] reductase (RXN-9518)
   a 3-oxohexanoyl-[acp] + NADPH + H+ => a (3R)-3-hydroxyhexanoyl-[acp] + NADP+  (cytosol)
   Genes: (UNPIN1040CG0070) or (UNPIN0030CG0120) or (UNPIN0219CG0160 and UNPIN0161CG0250) or (UNPIN1261CG0040 and UNPIN1397CG0030 and UNPIN2762CG0010 and UNPIN0089CG0380 and UNPIN0089CG0350 and UNPIN1261CG0020 and UNPIN1882CG0020 and UNPIN2762CG0020 and UNPIN1261CG0030) or (UNPIN0161CG0250) or (UNPIN0001CG0840) or (UNPIN0001CG0270) or (UNPIN0219CG0160) or (UNPIN1019CG0010)

7. (3R)-3-Hydroxybutanoyl-[acyl-carrier-protein] hydro-lyase (RXN-9520)
   a (3R)-3-hydroxyhexanoyl-[acp] => a (2E)-hex-2-enoyl-[acp] + H2O  (cytosol)
   Genes: predicted_A_nodosum_M_contig69_70_1_vs_LG29;predicted_Ecto_sp6_S_contig16_4422_1_vs_LG29;predicted_P_littoralis_Contig116_20_1_vs_LG29;predicted_F_serratus_M_contig326_10484_1_vs_LG29;predicted_D_dichotoma_M_contig1250_1968_1_vs_LG29;predicted_S_ischiensis_contig25_7880_1_vs_LG29;predicted_SJ10275_vs_LG29;predicted_Ec_06_001380_1_vs_LG29;predicted_gene_593772_vs_LG29;predicted_S_latissima_F_contig394_11017_1_vs_LG29;predicted_E_fasciculatus_M_contig39_11955_1_vs_LG29;predicted_S_promiscuus_M_contig3_9452_1_vs_LG29;predicted_C_linearis_contig114_1592_1_vs_LG29;predicted_E_crouaniorum_2c_M_contig34_10417_1_vs_LG29

8. trans hex-2-enoyl-[acp] reductase (RXN-9521)
   a (2E)-hex-2-enoyl-[acp] + NADPH + H+ => a hexanoyl-[acp] + NADP+  (cytosol)
   Genes: (UNPIN0585CG0030) or (UNPIN0166CG0090)

9. 3-oxo-octanoyl-[acyl-carrier protein] synthase (RXN-9523)
   a hexanoyl-[acp] + a malonyl-[acp] + H+ => a 3-oxooctanoyl-[acp] + CO2 + a soluble [acyl-carrier protein]  (cytosol)
   Genes: (UNPIN0213CG0010) or (UNPIN0307CG0040) or (UNPIN0010CG0380) or (UNPIN0213CG0010 and UNPIN0010CG0380) or (UNPIN0307CG0040 and UNPIN0213CG0010 and UNPIN0010CG0380) or (UNPIN0723CG0050) or (UNPIN0723CG0040) or (UNPIN0687CG0020) or (UNPIN0010CG0390) or (UNPIN0140CG0040) or (UNPIN0010CG0550)

10. 3-oxo-octanoyl-[acyl-carrier protein] reductase (RXN-9524)
   a 3-oxooctanoyl-[acp] + NADPH + H+ => a (3R)-3-hydroxyoctanoyl-[acp] + NADP+  (cytosol)
   Genes: (UNPIN0219CG0160) or (UNPIN0030CG0120) or (UNPIN0161CG0250) or (UNPIN0001CG0840) or (UNPIN0001CG0270) or (UNPIN1040CG0070) or (UNPIN0219CG0160 and UNPIN0161CG0250) or (UNPIN1261CG0040 and UNPIN1397CG0030 and UNPIN2762CG0010 and UNPIN0089CG0380 and UNPIN0089CG0350 and UNPIN1261CG0020 and UNPIN1882CG0020 and UNPIN2762CG0020 and UNPIN1261CG0030) or (UNPIN1019CG0010)

11. (3R)-3-hydroxyoctanoyl-[acyl-carrier protein] hydro-lyase (oct-2-enoyl-[acyl-carrier protein]-forming) (4.2.1.59-RXN)
   a (3R)-3-hydroxyoctanoyl-[acp] => a (2E)-oct-2-enoyl-[acp] + H2O  (cytosol)
   Genes: predicted_A_nodosum_M_contig69_70_1_vs_LG29;predicted_Ecto_sp6_S_contig16_4422_1_vs_LG29;predicted_P_littoralis_Contig116_20_1_vs_LG29;predicted_F_serratus_M_contig326_10484_1_vs_LG29;predicted_D_dichotoma_M_contig1250_1968_1_vs_LG29;predicted_S_ischiensis_contig25_7880_1_vs_LG29;predicted_SJ10275_vs_LG29;predicted_Ec_06_001380_1_vs_LG29;predicted_gene_593772_vs_LG29;predicted_S_latissima_F_contig394_11017_1_vs_LG29;predicted_E_fasciculatus_M_contig39_11955_1_vs_LG29;predicted_S_promiscuus_M_contig3_9452_1_vs_LG29;predicted_C_linearis_contig114_1592_1_vs_LG29;predicted_E_crouaniorum_2c_M_contig34_10417_1_vs_LG29

12. trans oct-2-enoyl-[acyl-carrier protein] reductase (RXN-9526)
   a (2E)-oct-2-enoyl-[acp] + NADPH + H+ => an octanoyl-[acp] + NADP+  (cytosol)
   Genes: (UNPIN0585CG0030) or (UNPIN0166CG0090)